Organism: Allium sativum
Source: MapMan bin assignment (PLAZA 5.0)

Genes assigned to this bin (2):
- Asa8G00758
- Asa7G02325

MapMan bin: DNA damage response > nucleotide excision repair (NER) > multi-functional TFIIh complex > core module > subunit XPD
Identifier: 14.6.3.2.1
Parent bin: DNA damage response > nucleotide excision repair (NER) > multi-functional TFIIh complex > core module
